tetrapyrrole biosynthesis I (from glutamate)

Organism: Zostera marina
Source: ZmarinaCyc enzyme list, placed on PMN pathways by enzyme name (computationally predicted pathway/genome database)

Reactions in order:
1. a tRNAglu + L-glutamate + ATP => an L-glutamyl-[tRNAGlu] + diphosphate + AMP (EC 6.1.1.17; GLURS-RXN)
   no enzyme is linked to this step in the database
2. an L-glutamyl-[tRNAGlu] + NADPH + H+ => (S)-4-amino-5-oxopentanoate + NADP+ + a tRNAglu (EC 1.2.1.70; GLUTRNAREDUCT-RXN)
   enzyme: glutamyl-tRNA reductase, encoded by Zosma05g30670, Zosma06g30810
3. (S)-4-amino-5-oxopentanoate => 5-aminolevulinate (EC 5.4.3.8; GSAAMINOTRANS-RXN)
   enzyme: glutamate-1-semialdehyde aminotransferase, encoded by Zosma01g15320, Zosma01g15330, Zosma02g24920
4. 2 5-aminolevulinate => H+ + 2 H2O + porphobilinogen (EC 4.2.1.24; PORPHOBILSYNTH-RXN)
   enzyme: porphobilinogen synthase, encoded by Zosma01g11440
5. 4 porphobilinogen + H2O => preuroporphyrinogen + 4 ammonium (EC 2.5.1.61; OHMETHYLBILANESYN-RXN)
   enzyme: hydroxymethylbilane synthase, encoded by Zosma05g19830, Zosma05g19920
6. preuroporphyrinogen => uroporphyrinogen-III + H2O (EC 4.2.1.75; UROGENIIISYN-RXN)
   enzyme: uroporphyrinogen-III synthase, encoded by Zosma06g04670

Genes (9): Zosma05g30670, Zosma06g30810, Zosma01g15320, Zosma01g15330, Zosma02g24920, Zosma01g11440, Zosma05g19830, Zosma05g19920, Zosma06g04670

Identifier: PWY-5188
Pathway class: Tetrapyrrole Biosynthesis
Part of: superpathay of heme b biosynthesis from glutamate
Linked pathways: uroporphyrinogen-III -> heme b biosynthesis II (oxygen-independent) -> siroheme biosynthesis
Evidence in the reference record: experimental

Summary (from the reference record of this pathway):
Tetrapyrroles are compounds whose molecules have four rings of the pyrrole type, generally linked together by single-atom bridges between the alpha positions of the five-membered pyrrole rings. Tetrapyrroles function as a metal-binding cofactor in many important enzymes, proteins and pigments, such as heme, chlorophyll, cobalamine (vitamin B12), siroheme, and cofator F430. The biosynthesis of all of these cofactors start in a similar manner, with the production of the intermediate uroporphyrinogen-III. This intermediate is an important branch point: its methylation directs it toward siroheme, cobalamin or cofactor F430 synthesis, while decarboxylation directs it toward the synthesis of heme and chlorophyll [PMID 14633982]. The tetrapyrrole biosynthetic pathway shown here, which starts with glutamate, is found in plants, many bacteria (including Escherichia coli), and the archaea. The bisynthetic pathway proceed proceed through the important intermediate uroporphyrinogen-III, which is a major branch point that leads to biosynthesis of different tetrapyrrole compounds.
